Ribosome 50S subunit in Methanospirillum hungatei JF-1

Genome GCF_000013445.1 (Euryarchaeota); 18 of 33 orthologous groups present.

- RplA, Ribosomal protein L1 (COG0081): MHUN_RS03455 (WP_011447696.1, 215 aa)
- RplB, Ribosomal protein L2 (COG0090): MHUN_RS11695 (WP_011449213.1, 236 aa)
- RplC, Ribosomal protein L3 (COG0087): MHUN_RS11710 (WP_011449216.1, 337 aa)
- RplD, Ribosomal protein L4 (COG0088): MHUN_RS11705 (WP_011449215.1, 249 aa)
- RplE, Ribosomal protein L5 (COG0094): MHUN_RS11645 (WP_011449203.1, 168 aa)
- RplF, Ribosomal protein L6P/L9E (COG0097): MHUN_RS11630 (WP_011449200.1, 176 aa)
- RplJ, Ribosomal protein L10 (COG0244): MHUN_RS03450 (WP_011447695.1, 282 aa)
- RplK, Ribosomal protein L11 (COG0080): MHUN_RS03460 (WP_011447697.1, 158 aa)
- RplM, Ribosomal protein L13 (COG0102): MHUN_RS15140 (WP_011449842.1, 140 aa)
- RplN, Ribosomal protein L14 (COG0093): MHUN_RS11660 (WP_011449206.1, 132 aa)
- RplO, Ribosomal protein L15 (COG0200): MHUN_RS11600 (WP_011449194.1, 143 aa)
- RplP, Ribosomal protein L16/L10AE (COG0197): MHUN_RS00475 (WP_011447162.1, 170 aa)
- RplR, Ribosomal protein L18 (COG0256): MHUN_RS11615 (WP_011449197.1, 175 aa)
- RplV, Ribosomal protein L22 (COG0091): MHUN_RS11685 (WP_011449211.1, 154 aa)
- RplW, Ribosomal protein L23 (COG0089): MHUN_RS11700 (WP_011449214.1, 82 aa)
- RplX, Ribosomal protein L24 (COG0198): MHUN_RS11655 (WP_011449205.1, 120 aa)
- RpmC, Ribosomal protein L29 (COG0255): MHUN_RS11675 (WP_011449209.1, 67 aa)
- RpmD, Ribosomal protein L30/L7E (COG1841): MHUN_RS11605 (WP_011449195.1, 153 aa)
Not found in this genome: RplI (COG0359), RplL (COG0222), RplQ (COG0203), RplS (COG0335), RplT (COG0292), RplU (COG0261), RplY (COG1825), RpmA (COG0211), RpmB (COG0227), RpmE (COG0254), RpmF (COG0333), RpmG (COG0267), RpmH (COG0230), RpmI (COG0291), RpmJ (COG0257)
